Organism: Arabidopsis thaliana
Source: MapMan bin assignment (MapMan store resource 532)

Genes assigned to this bin (2):
- AT1G10390 (Nucleoporin autopeptidase)
- AT1G59660 (Nucleoporin autopeptidase)

MapMan bin: Protein translocation > nucleus > nuclear pore complex (NPC) > central subcomplex > nucleoporin (NUP98)
Identifier: 23.5.1.6.1
Parent bin: Protein translocation > nucleus > nuclear pore complex (NPC) > central subcomplex
